Reactions with no subsystem in unclassified Lachnospiraceae (metagenomic species pangenome msp_1123) (part 1 of 3)
Subsystem of Gut microbiome atlas model msp_1123, a genome-scale metabolic model of unclassified Lachnospiraceae (metagenomic species pangenome msp_1123). It holds 414 reactions.

- NADH + H+ + CoA-disulfide => NAD + 2 CoA in the cytosol. CoA:NAD+ oxidoreductase (EC 1.8.1.14), no gene assigned.
- Phosphate + PPi => H2O + Triphosphate in the cytosol. Triphosphate phosphohydrolase (EC 3.6.1.25, 3.6.1.1), no gene assigned.
- ADP + H+ + Triphosphate => ATP + PPi in the cytosol. ATP:polyphosphate phosphotransferase (EC 2.7.4.1), no gene assigned.
- AMP + H+ + Triphosphate <=> ADP + PPi in the cytosol. adenylate kinase (Inorganic triphosphate) (EC 2.7.4.3), no gene assigned.
- H2O + Adenosine 3-5-bisphosphate => Phosphate + AMP + H+ in the cytosol. Adenosine 3',5'-bisphosphate 3'(2')-phosphohydrolase (EC 3.1.3.7), no gene assigned.
- D-glucose-6-phosphate <=> D-fructose-6-phosphate in the cytosol. D-Glucose-6-phosphate ketol-isomerase (EC 5.3.1.9), no gene assigned.
- PPi + D-fructose-6-phosphate => Phosphate + H+ + D-fructose-1,6-bisphosphate in the cytosol. Pyrophosphate:D-fructose-6-phosphate 1-phosphotransferase (EC 2.7.1.90), no gene assigned.
- CTP + D-fructose-6-phosphate => CDP + D-fructose-1,6-bisphosphate in the cytosol. CTP:D-fructose-6-phosphate 1-phosphotransferase (EC 2.7.1.11), no gene assigned.
- Phosphoenolpyruvate + CDP => Pyruvate + CTP in the cytosol. CTP:pyruvate O2-phosphotransferase (EC 2.7.1.40), no gene assigned.
- H2O + Cystathionine <=> NH3 + Pyruvate + Homocysteine in the cytosol. Cystathionine L-homocysteine-lyase (deaminating) (EC 4.4.1.8), no gene assigned.
- TPP + ALCTT <=> Pyruvate + 2-Hydroxyethyl-ThPP in the cytosol. 2-Acetolactate pyruvate-lyase (carboxylating) (EC 2.2.1.6), no gene assigned.
- NADH + Pyruvate + H+ + L-Norvaline => H2O + NAD + (2S)-2-{[1-(R)-Carboxyethyl]amino}pentanoate in the cytosol. (2S)-2-{[1-(R)-carboxyethyl]amino}pentanoate dehydrogenase (NAD+, (EC 1.5.1.28), no gene assigned.
- CoA + Pyruvate + Oxidizedferredoxin => CO2 + Acetyl-CoA + H+ + Reducedferredoxin in the cytosol. rxn05938 (EC 1.2.7.1), no gene assigned.
- Acetyl-CoA + Citrate <=> Acetate + (3S)-Citryl-CoA in the cytosol. Acetyl-CoA:citrate CoA-transferase (EC 2.8.3.10), no gene assigned.
- Selenocysteine + O-Acetylhomoserine <=> Acetate + H+ + Selenocystathionine in the cytosol. O-Acetylhomoserine succinate-lyase (adding cysteine) (EC 2.5.1.48), no gene assigned.
- H2O + Selenocystathionine <=> NH3 + 2-Oxobutyrate + Selenocysteine in the cytosol. Selenocystathionine Lysteine-lyase (deaminating) (EC 4.4.1.1), no gene assigned.
- 2-Oxobutyrate + 2-Hydroxyethyl-ThPP => TPP + 2-Aceto-2-hydroxybutanoate in the cytosol. (S)-2-Aceto-2-hydroxybutanoate pyruvate-lyase (carboxylating) (EC 2.2.1.6), no gene assigned.
- TPP + D-Xylulose5-phosphate <=> Glyceraldehyde3-phosphate + 2-(1,2-Dihydroxyethyl)-TPP in the cytosol. D-xylulose-5-phosphate:thiamin diphosphate (EC 2.2.1.1, 2.2.1.3), no gene assigned.
- H2O + Pyruvate + Glyceraldehyde3-phosphate => Phosphate + CO2 + 1-Deoxy-D-xylulose in the cytosol. Hypothetical enzyme, no gene assigned.
- L-Tyrosine + L-Cysteine + 1-Deoxy-D-xylulose => H2O + CO2 + NH3 + Pyruvate + 2 H+ + 4-Methyl-5--2-hydroxyethyl-thiazole + 4-Hydroxy-benzylalcohol in the cytosol. thiazole synthesis from xylulose, no gene assigned.
- CoA + Pyruvate + FMN + H+ => CO2 + Acetyl-CoA + FMNH2 in the cytosol. PDH2 (EC 1.2.7.1), no gene assigned.
- Acetyl-CoA + Maltose => CoA + Acetyl-maltose in the cytosol. Acetyl-CoA:maltose O-acetyltransferase (EC 2.3.1.79), no gene assigned.
- Acetyl-CoA + Bekanamycin => CoA + H+ + N6'-Acetylkanamycin-B in the cytosol. Acetyl-CoA:kanamycin-B N6'-acetyltransferase (EC 2.3.1.82), no gene assigned.
- Acetyl-CoA + beta-D-Galactoside => CoA + 6-Acetyl-beta-D-galactoside in the cytosol. Acyl-CoA:beta-D-galactoside 6-acetyltransferase (EC 2.3.1.18), no gene assigned.
- Acetyl-CoA + Carboxybiotin-carboxyl-carrier protein => Malonyl-CoA + Holo-[carboxylase] in the cytosol. Acetyl-CoA:carbon-dioxide ligase (ADP-forming) (EC 6.4.1.2), no gene assigned.
- 54.613 H2O + 59.98 ATP + 0.001787 NAD + 4.5e-05 NADH + 0.000335 NADPH + 0.000112 NADP + 0.000168 CoA + 0.01128 NH3 + 0.000223 FAD + 0.000223 Pyridoxal phosphate + 0.000223 S-Adenosyl-L-methionine + 0.000279 Acetyl-CoA + 0.2557 L-Glutamate + 0.000223 Heme + 0.003008 Mn2+ + 0.5953 Glycine + 0.003008 Zn2+ + 0.4991 L-Alanine + 0.2091 GTP + 0.3334 L-Lysine + 0.2342 L-Aspartate + 0.000223 GSH + 0.00376 Sulfate + 0.2874 L-Arginine + 0.1298 CTP + 0.2557 L-Glutamine + 0.2097 L-Serine + 0.000223 TPP + 0.003008 Cu2+ + 0.1493 L-Methionine + 0.1401 UTP + 0.004512 Ca2+ + 0.05523 L-Tryptophan + 0.18 L-Phenylalanine + 0.134 L-Tyrosine + 3.1e-05 Malonyl-CoA + 9.8e-05 Succinyl-CoA + 0.08899 L-Cysteine + 0.000223 Tetrahydrofolate + 0.004512 Cl- + 0.4378 L-Leucine + 0.02481 dATP + 0.03327 Putrescine + 0.0921 L-Histidine + 0.000223 5-10-Methylenetetrahydrofolate + 0.2148 L-Proline + 0.2342 L-Asparagine + 0.003008 Co2+ + 0.4119 L-Valine + 0.2465 L-Threonine + 0.000223 10-Formyltetrahydrofolate + 0.000223 Chorismate + 0.000223 Riboflavin + 0.02561 dGTP + 0.007519 Mg + 0.006744 Spermidine + 0.2823 L-Isoleucine + 0.000223 5-Methyltetrahydrofolate + 0.02561 dCTP + 0.02481 TTP + 0.000223 Siroheme + 5.5e-05 Bactoprenyl diphosphate + 0.006767 Fe2+ + 0.006767 fe3 + 0.001345 two linked disacharide tripeptide murein units (uncrosslinked, middle of chain) + 0.000605 two disacharide linked murein units, tripeptide crosslinked tetrapeptide (A2pm->D-ala) (middle of chain) + 0.005381 two linked disacharide tetrapeptide murein units (uncrosslinked, middle of chain) + 0.005448 two disacharide linked murein units, tetrapeptide corsslinked tetrapeptide (A2pm->D-ala) (middle of chain) + 0.000673 three disacharide linked murein units (tetrapeptide crosslinked tetrapeptide (A2pm->D-ala) & tetrapeptide corsslinked tetrapeptide (A2pm->D-ala)) (middle of chain) => 59.81 ADP + 58.8062 Phosphate + 0.7498 PPi + 59.81 H+ + Biomass in the cytosol. Biomass_Bacteria, no gene assigned.
- ATP + H2CO3 + Holo-[carboxylase] <=> ADP + Phosphate + H+ + Carboxybiotin-carboxyl-carrier protein in the cytosol. biotin-carboxyl-carrier-protein:carbon-dioxide ligase (ADP-forming) (EC 6.3.4.14), no gene assigned.
- Acetyl-CoA + D-Glucose => CoA + 6-Acetyl-D-glucose in the cytosol. D-glucose O-acetyltransferase (EC 2.3.1.79), no gene assigned.
- Acetyl-CoA + Spermidine => CoA + H+ + N8-Acetylspermidine in the cytosol. Spermidine acetyltransferase (N8) (EC 2.3.1.57), no gene assigned.
- 2 Acetyl-CoA + Spermine => 2 CoA + 2 H+ + N1,N12-Diacetylspermine in the cytosol. Spermidine acetyltransferase (spermine) (EC 2.3.1.57), no gene assigned.
- Acetyl-CoA + 2-Oxoglutarate => CoA + H+ + trans-homoaconitate in the cytosol. alpha-ketoglutarate:CoA ligase (EC 4.1.3.-), no gene assigned.
- Acetyl-CoA + Phosphinothricin <=> CoA + N-Acetylphinothricin in the cytosol. acetyl-CoA:phosphinothricin N-acetyltransferase (EC 2.3.1.183), no gene assigned.
- FMN + 2 H+ + 2 Cob(II)yrinate diamide <=> FMNH2 + 2 Cob(I)yrinate diamide in the cytosol. cob(II)yrinic acid-a,c-diamide:FMN oxidoreductase (EC 1.16.8.1), no gene assigned.
- 5-10-Methylenetetrahydrofolate + dUMP + FMNH2 <=> FMN + Tetrahydrofolate + dTMP in the cytosol. TMDSf (EC 2.1.1.45), no gene assigned.
- NAD + Tetrahydrofolate => NADH + 3 H+ + Folate in the cytosol. 5,6,7,8-Tetrahydrofolate:NAD+ oxidoreductase (EC 1.5.1.3), no gene assigned.
- NADP + Tetrahydrofolate => NADPH + 3 H+ + Folate in the cytosol. 5,6,7,8-Tetrahydrofolate:NADP+ oxidoreductase (EC 1.5.1.3), no gene assigned.
- Pyruvate + dCTP <=> Phosphoenolpyruvate + dCDP in the cytosol. rxn90004 (EC 2.7.1.40), no gene assigned.
- UDP + Phosphoenolpyruvate => Pyruvate + UTP in the cytosol. UTP:pyruvate O2-phosphotransferase (EC 2.7.1.40), no gene assigned.
- Pyruvate + TTP <=> Phosphoenolpyruvate + dTDP in the cytosol. rxn90005 (EC 2.7.1.40), no gene assigned.
- Phosphoenolpyruvate + IDP => Pyruvate + ITP in the cytosol. ITP:pyruvate O2-phosphotransferase (EC 2.7.1.40), no gene assigned.
- ITP + D-fructose-6-phosphate => IDP + D-fructose-1,6-bisphosphate in the cytosol. ITP:D-fructose-6-phosphate 1-phosphotransferase (EC 2.7.1.11), no gene assigned.
- AMP + ITP <=> ADP + IDP in the cytosol. adentylate kinase (ITP) (EC 2.7.4.3), no gene assigned.
- ITP + Sedoheptulose7-phosphate => IDP + Sedoheptulose 1,7-bisphosphate in the cytosol. ITP:Sedoheptulose 7-phosphate 1-phosphotransferase (EC 2.7.1.11), no gene assigned.
- UTP + D-fructose-6-phosphate => UDP + D-fructose-1,6-bisphosphate in the cytosol. UTP:D-fructose-6-phosphate 1-phosphotransferase (EC 2.7.1.11), no gene assigned.
- UTP + Sedoheptulose7-phosphate => UDP + Sedoheptulose 1,7-bisphosphate in the cytosol. UTP:Sedoheptulose 7-phosphate 1-phosphotransferase (EC 2.7.1.11), no gene assigned.
- UTP + N-Acetyl-D-glucosamine1-phosphate <=> PPi + UDP-N-acetyl-D-galactosamine in the cytosol. UDP-N-acetylglucosamine diphosphorylase (EC 2.7.7.23), no gene assigned.
- NAD + 4-Hydroxy-benzylalcohol <=> NADH + H+ + p-Hydroxybenzaldehyde in the cytosol. 4-hydroxy-benzyl-alcohol dehydrogenase, no gene assigned.
- TPP + Sedoheptulose7-phosphate <=> ribose-5-phosphate + 2-(1,2-Dihydroxyethyl)-TPP in the cytosol. D-Sedoheptulose-7-phosphate:thiamin diphosphate (EC 2.2.1.1), no gene assigned.
- CoA + 2-Oxobutyrate + Oxidizedferredoxin <=> CO2 + H+ + Propionyl-CoA + Reducedferredoxin in the cytosol. 2-oxobutanoate:ferredoxin 2-oxidoreductase (CoA-propionylating) (EC 1.2.7.1, 1.2.7.2), no gene assigned.
- 2 L-Glutamate + Oxidizedferredoxin <=> 2-Oxoglutarate + L-Glutamine + 2 H+ + Reducedferredoxin in the cytosol. L-Glutamate:ferredoxin oxidoreductase (transaminating) (EC 1.4.7.1), no gene assigned.
- 2-Oxoglutarate + 4-Hydroxy-L-glutamate <=> L-Glutamate + 4-Hydroxy-2-oxoglutarate in the cytosol. 4-Hydroxy-L-glutamate:2-oxoglutarate aminotransferase (EC 2.6.1.23, 2.6.1.1), no gene assigned.
- ATP + L-Glutamate + 10-Formyltetrahydrofolate => ADP + Phosphate + H+ + 10-Formyl-THF-L-glutamate in the cytosol. 10-Formyltetrahydrofolate:L-glutamate ligase (ADP-forming) (EC 6.3.2.12, 6.3.2.17), no gene assigned.
- ATP + L-Glutamate + 10-Formyl-THF-L-glutamate => ADP + Phosphate + H+ + 10-Formyl-THF-polyglutamate in the cytosol. 10-Formyltetrahydrofolyl L-glutamate:L-glutamate gamma-ligase (EC 6.3.2.17), no gene assigned.
- NADPH + CO2 + 2-Oxoglutarate => NADP + 2 H+ + Oxalosuccinate in the cytosol. Oxalosuccinate:NADP+ oxidoreductase (decarboxylating) (EC 1.1.1.42), no gene assigned.
- CO2 + H+ + Succinyl-CoA + Reducedferredoxin <=> CoA + 2-Oxoglutarate + Oxidizedferredoxin in the cytosol. 2-oxoglutarate synthase (rev) (EC 1.2.7.3), no gene assigned.
- NADH + 2-Oxoglutarate + H+ => NAD + 2-Hydroxyglutarate in the cytosol. rxn11732 (EC 1.1.1.95), no gene assigned.
- 2 Oxidizedferredoxin + H2 => 2 H+ + 2 Reducedferredoxin in the cytosol. Reduced ferredoxin:H+ oxidoreductase (EC 1.12.7.2), no gene assigned.
- NADP + H+ + Reducedferredoxin <=> NADPH + Oxidizedferredoxin in the cytosol. Ferredoxin:NADP+ oxidoreductase (EC 1.18.1.2), no gene assigned.
- CTP + Sedoheptulose7-phosphate => CDP + Sedoheptulose 1,7-bisphosphate in the cytosol. CTP:Sedoheptulose 7-phosphate 1-phosphotransferase (EC 2.7.1.11), no gene assigned.
- CTP + 1,2-didodecanoyl-sn-glycerol 3-phosphate <=> PPi + CDP-1,2-didodecanoylglycerol in the cytosol. CDP-diacylglycerol synthetase (n-C12:0) (EC 2.7.7.41), no gene assigned.
- Glycerol-3-phosphate + CDP-1,2-didodecanoylglycerol <=> CMP + Phosphatidylglycerophosphate didodecanoyl in the cytosol. Phosphatidylglycerol synthase (n-C12:0) (EC 2.7.8.5), no gene assigned.
- CTP + 1,2-ditetradecanoyl-sn-glycerol 3-phosphate <=> PPi + CDP-1,2-ditetradecanoylglycerol in the cytosol. CDP-diacylglycerol synthetase (n-C14:0) (EC 2.7.7.41), no gene assigned.
- Glycerol-3-phosphate + CDP-1,2-ditetradecanoylglycerol <=> CMP + Phosphatidylglycerophosphate ditetradecanoyl in the cytosol. Phosphatidylglycerol synthase (n-C14:0) (EC 2.7.8.5), no gene assigned.
- CTP + 1,2-ditetradec-7-enoyl-sn-glycerol 3-phosphate <=> PPi + CDP-1,2-ditetradec-7-enoylglycerol in the cytosol. CDP-diacylglycerol synthetase (n-C14:1) (EC 2.7.7.41), no gene assigned.
- Glycerol-3-phosphate + CDP-1,2-ditetradec-7-enoylglycerol <=> CMP + Phosphatidylglycerophosphate ditetradec-7-enoyl in the cytosol. Phosphatidylglycerol synthase (n-C14:1) (EC 2.7.8.5), no gene assigned.
- CTP + 1,2-dihexadecanoyl-sn-glycerol 3-phosphate <=> PPi + CDP-1,2-dihexadecanoylglycerol in the cytosol. CDP-diacylglycerol synthetase (n-C16:0) (EC 2.7.7.41), no gene assigned.
- Glycerol-3-phosphate + CDP-1,2-dihexadecanoylglycerol => CMP + Phosphatidylglycerophosphate dihexadecanoyl in the cytosol. Phosphatidylglycerol synthase (n-C16:0) (EC 2.7.8.5), no gene assigned.
- CTP + 1,2-dihexadec-9-enoyl-sn-glycerol 3-phosphate <=> PPi + CDP-1,2-dihexadec-9-enoylglycerol in the cytosol. CDP-diacylglycerol synthetase (n-C16:1) (EC 2.7.7.41), no gene assigned.
- Glycerol-3-phosphate + CDP-1,2-dihexadec-9-enoylglycerol <=> CMP + Phosphatidylglycerophosphate dihexadec-9-enoyl in the cytosol. Phosphatidylglycerol synthase (n-C16:1) (EC 2.7.8.5), no gene assigned.
- CTP + 1,2-dioctadecanoyl-sn-glycerol 3-phosphate <=> PPi + CDP-1,2-dioctadecanoylglycerol in the cytosol. CDP-diacylglycerol synthetase (n-C18:0) (EC 2.7.7.41), no gene assigned.
- Glycerol-3-phosphate + CDP-1,2-dioctadecanoylglycerol <=> CMP + Phosphatidylglycerophosphate dioctadecanoyl in the cytosol. Phosphatidylglycerol synthase (n-C18:0) (EC 2.7.8.5), no gene assigned.
- CTP + 1,2-dioctadec-11-enoyl-sn-glycerol 3-phosphate <=> PPi + CDP-1,2-dioctadec-11-enoylglycerol in the cytosol. CDP-diacylglycerol synthetase (n-C18:1) (EC 2.7.7.41), no gene assigned.
- Glycerol-3-phosphate + CDP-1,2-dioctadec-11-enoylglycerol <=> CMP + Phosphatidylglycerophosphate dioctadec-11-enoyl in the cytosol. Phosphatidylglycerol synthase (n-C18:1) (EC 2.7.8.5), no gene assigned.
- CTP + flavodoxin (reduced) <=> H2O + dCTP + flavodoxin (oxidized) in the cytosol. ribonucleoside-triphosphate reductase (CTP) (flavodoxin), no gene assigned.
- NADPH + H+ + flavodoxin (oxidized) <=> NADP + flavodoxin (reduced) in the cytosol. flavodoxin reductase (NADPH) (EC 1.18.1.2), no gene assigned.
- ATP + flavodoxin (reduced) <=> H2O + dATP + flavodoxin (oxidized) in the cytosol. ribonucleoside-triphosphate reductase (ATP) (flavodoxin), no gene assigned.
- H+ + dATP + 3-Phosphoglycerate <=> dADP + 1,3-Bisphospho-D-glycerate in the cytosol. rxn90003 (EC 2.7.2.3), no gene assigned.
- H+ + 3-Phosphoglycerate + dGTP <=> 1,3-Bisphospho-D-glycerate + dGDP in the cytosol. rxn90002 (EC 2.7.2.3), no gene assigned.
- CTP + Mevalonic acid => CDP + 5-phosphomevalonate in the cytosol. mevalonate kinase (ctp) (EC 2.7.1.36), no gene assigned.
- CTP + L-Cysteine + 4-phosphopantothenate => Phosphate + H+ + CDP + (R)-4'-Phosphopantothenoyl-L-cysteine in the cytosol. phosphopantothenate-cysteine ligase (EC 6.3.2.5), no gene assigned.
- CTP + 1,2-diisoheptadecanoyl-sn-glycerol 3-phosphate <=> PPi + CDP-1,2-diisoheptadecanoylglycerol in the cytosol. isoheptadecanoyl-phosphatidate cytidylyltransferase (EC 2.7.7.41), no gene assigned.
- Glycerol-3-phosphate + CDP-1,2-diisoheptadecanoylglycerol => CMP + Diisoheptadecanoylphosphatidylglycerophosphate in the cytosol. isoheptadecanoyl-CDPdiacylglycerol:sn-glycerol-3-phosphate 3-phosphatidyltransferase (EC 2.7.8.5), no gene assigned.
- CTP + 1,2-dianteisoheptadecanoyl-sn-glycerol 3-phosphate <=> PPi + CDP-1,2-dianteisoheptadecanoylglycerol in the cytosol. anteisoheptadecanoyl-phosphatidate cytidylyltransferase (EC 2.7.7.41), no gene assigned.
- Glycerol-3-phosphate + CDP-1,2-dianteisoheptadecanoylglycerol => CMP + Dianteisoheptadecanoylphosphatidylglycerophosphate in the cytosol. anteisoheptadecanoyl-CDPdiacylglycerol:sn-glycerol-3-phosphate 3-phosphatidyltransferase (EC 2.7.8.5), no gene assigned.
- CTP + 1,2-diisotetradecanoyl-sn-glycerol 3-phosphate <=> PPi + CDP-1,2-diisotetradecanoylglycerol in the cytosol. isotetradecanoyl-phosphatidate cytidylyltransferase (EC 2.7.7.41), no gene assigned.
- Glycerol-3-phosphate + CDP-1,2-diisotetradecanoylglycerol => CMP + Diisotetradecanoylphosphatidylglycerophosphate in the cytosol. isotetradecanoyl-CDPdiacylglycerol:sn-glycerol-3-phosphate 3-phosphatidyltransferase (EC 2.7.8.5), no gene assigned.
- CTP + 1,2-diisopentadecanoyl-sn-glycerol 3-phosphate <=> PPi + CDP-1,2-diisopentadecanoylglycerol in the cytosol. isopentadecanoyl-phosphatidate cytidylyltransferase (EC 2.7.7.41), no gene assigned.
- Glycerol-3-phosphate + CDP-1,2-diisopentadecanoylglycerol => CMP + Diisopentadecanoylphosphatidylglycerophosphate in the cytosol. isopentadecanoyl-CDPdiacylglycerol:sn-glycerol-3-phosphate 3-phosphatidyltransferase (EC 2.7.8.5), no gene assigned.
- CTP + 1,2-dianteisopentadecanoyl-sn-glycerol 3-phosphate <=> PPi + CDP-1,2-dianteisopentadecanoylglycerol in the cytosol. anteisopentadecanoyl-phosphatidate cytidylyltransferase (EC 2.7.7.41), no gene assigned.
- Glycerol-3-phosphate + CDP-1,2-dianteisopentadecanoylglycerol => CMP + Dianteisopentadecanoylphosphatidylglycerophosphate in the cytosol. anteisopentadecanoyl-CDPdiacylglycerol:sn-glycerol-3-phosphate 3-phosphatidyltransferase (EC 2.7.8.5), no gene assigned.
- CTP + 1,2-diisohexadecanoyl-sn-glycerol 3-phosphate <=> PPi + CDP-1,2-diisohexadecanoylglycerol in the cytosol. isohexadecanoyl-phosphatidate cytidylyltransferase (EC 2.7.7.41), no gene assigned.
- Glycerol-3-phosphate + CDP-1,2-diisohexadecanoylglycerol => CMP + Diisohexadecanoylphosphatidylglycerophosphate in the cytosol. isohexadecanoyl-CDPdiacylglycerol:sn-glycerol-3-phosphate 3-phosphatidyltransferase (EC 2.7.8.5), no gene assigned.
- NADP + trans-1,2-Dihydrobenzene-1,2-diol => NADPH + H+ + Catechol in the cytosol. trans-1,2-dihydrobenzene-1,2-diol:NADP+ oxidoreductase (EC 1.3.1.20), no gene assigned.
- H2O + Glycerophosphodiester => Alcohol + Glycerol-3-phosphate in the cytosol. Glycerophosphodiester glycerophosphohydrolase (EC 3.1.4.46), no gene assigned.
- H2O + Alcohol + R-S-S-R => 2 RSH + ROOH in the cytosol. thiol-containing-reductant:hydroperoxide oxidoreductase (EC 1.11.1.15), no gene assigned.
- 2 RSH + ROOH <=> H2O + ROH + R-S-S-R in the cytosol. thiol-containing-reductant:hydroperoxide oxidoreductase (EC 1.11.1.15), no gene assigned.
- Glycerol-3-phosphate + 0.1 Palmitoyl-CoA + 0.03 strcoa + 0.03 Myristoyl-CoA + 0.07 fa11coa + 0.17 fa12coa + 0.01 fa1coa + 0.2 fa3coa + 0.34 fa4coa + 0.05 fa6coa <=> CoA + 0.01 1ag3p_BS in the cytosol. G3POA_BS (EC 2.3.1.15), no gene assigned.
- Glycerol-3-phosphate + 0.1 Palmitoyl-CoA + 0.03 strcoa + 0.03 Myristoyl-CoA + 0.07 Iso-C17:0 CoA + 0.17 Anteiso-C17:0 CoA + 0.01 Iso-C14:0 CoA + 0.2 Iso-C15:0 CoA + 0.34 Anteiso-C15:0 CoA + 0.05 Iso-C16:0 CoA <=> CoA + 0.01 1ag3p_BS in the cytosol. glycerol-3-phosphate O-acyltransferase (EC 2.3.1.15), no gene assigned.
- Glycerol-3-phosphate + Dodecanoyl-ACP => ACP + 1-dodecanoyl-sn-glycerol 3-phosphate in the cytosol. glycerol-3-phosphate acyltransferase (C12:0) (EC 2.3.1.15), no gene assigned.
- CoA + Myristoyl-ACP <=> Myristoyl-CoA + ACP in the cytosol. tetradecanoyl-ACP:[acyl-carrier-protein] transferase (EC 2.3.1.1), no gene assigned.
- Glycerol-3-phosphate + Myristoyl-CoA => CoA + 1-tetradecanoyl-sn-glycerol 3-phosphate in the cytosol. myristoyl-glycerol-3-phosphate O-acyltransferase (EC 2.3.1.15), no gene assigned.
- Myristoyl-ACP + 1-tetradecanoyl-sn-glycerol 3-phosphate => ACP + 1,2-ditetradecanoyl-sn-glycerol 3-phosphate in the cytosol. 1-tetradecanoyl-sn-glycerol 3-phosphate O-acyltransferase (n-C14:0) (EC 2.3.1.51), no gene assigned.
- Tetradecenoyl-ACP + 1-tetradec-7-enoyl-sn-glycerol 3-phosphate <=> ACP + 1,2-ditetradec-7-enoyl-sn-glycerol 3-phosphate in the cytosol. 1-tetradec-7-enoyl-sn-glycerol 3-phosphate O-acyltransferase (n-C14:1) (EC 2.3.1.51), no gene assigned.
- Octadecenoyl-ACP + 1-octadec-11-enoyl-sn-glycerol 3-phosphate <=> ACP + 1,2-dioctadec-11-enoyl-sn-glycerol 3-phosphate in the cytosol. 1-octadec-7-enoyl-sn-glycerol 3-phosphate O-acyltransferase (n-C18:1) (EC 2.3.1.51), no gene assigned.
- Glycerol-3-phosphate + Tetradecenoyl-ACP <=> ACP + 1-tetradec-7-enoyl-sn-glycerol 3-phosphate in the cytosol. glycerol-3-phosphate acyltransferase (C14:1) (EC 2.3.1.15), no gene assigned.
- Glycerol-3-phosphate + Octadecenoyl-ACP <=> ACP + 1-octadec-11-enoyl-sn-glycerol 3-phosphate in the cytosol. glycerol-3-phosphate acyltransferase (C18:1) (EC 2.3.1.15), no gene assigned.
- H2O + 1-octadec-11-enoyl-sn-glycerol 3-phosphate => H+ + Glycerol-3-phosphate + octadecenoate in the cytosol. Lysophospholipase L1 (2-acylglycerophosphotidate, n-C18:1) (periplasm) (EC 3.1.1.5), no gene assigned.
- Glycerol-3-phosphate + Myristoyl-ACP => ACP + 1-tetradecanoyl-sn-glycerol 3-phosphate in the cytosol. glycerol-3-phosphate acyltransferase (C14:0) (EC 2.3.1.15), no gene assigned.
- H2O + 1-tetradecanoyl-sn-glycerol 3-phosphate => H+ + Glycerol-3-phosphate + Myristic acid in the cytosol. Lysophospholipase L1 (2-acylglycerophosphotidate, n-C14:0) (periplasm) (EC 3.1.1.5), no gene assigned.
- Glycerol-3-phosphate + Palmitoyl-ACP => ACP + 1-hexadecanoyl-sn-glycerol 3-phosphate in the cytosol. glycerol-3-phosphate acyltransferase (C16:0) (EC 2.3.1.15), no gene assigned.
- Palmitoyl-ACP + 1-hexadecanoyl-sn-glycerol 3-phosphate => ACP + 1,2-dihexadecanoyl-sn-glycerol 3-phosphate in the cytosol. 1-hexadecanoyl-sn-glycerol 3-phosphate O-acyltransferase (n-C16:0) (EC 2.3.1.51), no gene assigned.
- H2O + 1-hexadecanoyl-sn-glycerol 3-phosphate => H+ + Glycerol-3-phosphate + Palmitate in the cytosol. Lysophospholipase L1 (2-acylglycerophosphotidate, n-C16:0) (periplasm) (EC 3.1.1.5), no gene assigned.
- Glycerol-3-phosphate + Hexadecenoyl-ACP => ACP + 1-hexadec-9-enoyl-sn-glycerol 3-phosphate in the cytosol. glycerol-3-phosphate acyltransferase (C16:1) (EC 2.3.1.15), no gene assigned.
- Hexadecenoyl-ACP + 1-hexadec-9-enoyl-sn-glycerol 3-phosphate => ACP + 1,2-dihexadec-9-enoyl-sn-glycerol 3-phosphate in the cytosol. 1-hexadec-7-enoyl-sn-glycerol 3-phosphate O-acyltransferase (n-C16:1) (EC 2.3.1.51), no gene assigned.
- H2O + 1-hexadec-9-enoyl-sn-glycerol 3-phosphate => H+ + Glycerol-3-phosphate + hexadecenoate in the cytosol. Lysophospholipase L1 (2-acylglycerophosphotidate, n-C16:1) (periplasm) (EC 3.1.1.5), no gene assigned.
- Glycerol-3-phosphate + Octadecanoyl-ACP => ACP + 1-octadecanoyl-sn-glycerol 3-phosphate in the cytosol. glycerol-3-phosphate acyltransferase (C18:0) (EC 2.3.1.15), no gene assigned.
- Octadecanoyl-ACP + 1-octadecanoyl-sn-glycerol 3-phosphate => ACP + 1,2-dioctadecanoyl-sn-glycerol 3-phosphate in the cytosol. 1-octadecanoyl-sn-glycerol 3-phosphate O-acyltransferase (n-C18:0) (EC 2.3.1.51), no gene assigned.
- H2O + 1-octadecanoyl-sn-glycerol 3-phosphate => H+ + Glycerol-3-phosphate + ocdca in the cytosol. Lysophospholipase L1 (2-acylglycerophosphotidate, n-C18:0) (periplasm) (EC 3.1.1.5), no gene assigned.
- Glycerol-3-phosphate + Palmitoyl-CoA => CoA + 1-hexadecanoyl-sn-glycerol 3-phosphate in the cytosol. palmitoyl-glycerol-3-phosphate O-acyltransferase (EC 2.3.1.15), no gene assigned.
- Palmitoyl-CoA + 1-hexadecanoyl-sn-glycerol 3-phosphate => CoA + 1,2-dihexadecanoyl-sn-glycerol 3-phosphate in the cytosol. palmitoyl-1-acylglycerol-3-phosphate O-acyltransferase (EC 2.3.1.51), no gene assigned.
- Glycerol-3-phosphate + fa11coa => CoA + 1-isoheptadecanoyl-sn-glycerol 3-phosphate in the cytosol. isoheptadecanoyl-glycerol-3-phosphate O-acyltransferase (EC 2.3.1.15), no gene assigned.
- fa11coa + 1-isoheptadecanoyl-sn-glycerol 3-phosphate => CoA + 1,2-diisoheptadecanoyl-sn-glycerol 3-phosphate in the cytosol. isoheptadecanoyl-1-acylglycerol-3-phosphate O-acyltransferase (EC 2.3.1.51), no gene assigned.
- Glycerol-3-phosphate + fa12coa => CoA + 1-anteisoheptadecanoyl-sn-glycerol 3-phosphate in the cytosol. anteisoheptadecanoyl-glycerol-3-phosphate O-acyltransferase (EC 2.3.1.15), no gene assigned.
- fa12coa + 1-anteisoheptadecanoyl-sn-glycerol 3-phosphate => CoA + 1,2-dianteisoheptadecanoyl-sn-glycerol 3-phosphate in the cytosol. anteisoheptadecanoyl-1-acylglycerol-3-phosphate O-acyltransferase (EC 2.3.1.51), no gene assigned.
- Glycerol-3-phosphate + fa1coa => CoA + 1-isotetradecanoyl-sn-glycerol 3-phosphate in the cytosol. isotetradecanoyl-glycerol-3-phosphate O-acyltransferase (EC 2.3.1.15), no gene assigned.
- fa1coa + 1-isotetradecanoyl-sn-glycerol 3-phosphate => CoA + 1,2-diisotetradecanoyl-sn-glycerol 3-phosphate in the cytosol. isotetradecanoyl-1-acylglycerol-3-phosphate O-acyltransferase (EC 2.3.1.51), no gene assigned.
- Glycerol-3-phosphate + fa3coa => CoA + 1-isopentadecanoyl-sn-glycerol 3-phosphate in the cytosol. isopentadecanoyl-glycerol-3-phosphate O-acyltransferase (EC 2.3.1.15), no gene assigned.
- fa3coa + 1-isopentadecanoyl-sn-glycerol 3-phosphate => CoA + 1,2-diisopentadecanoyl-sn-glycerol 3-phosphate in the cytosol. isopentadecanoyl-1-acylglycerol-3-phosphate O-acyltransferase (EC 2.3.1.51), no gene assigned.
- Glycerol-3-phosphate + fa4coa => CoA + 1-anteisopentadecanoyl-sn-glycerol 3-phosphate in the cytosol. anteisopentadecanoyl-glycerol-3-phosphate O-acyltransferase (EC 2.3.1.15), no gene assigned.
- fa4coa + 1-anteisopentadecanoyl-sn-glycerol 3-phosphate => CoA + 1,2-dianteisopentadecanoyl-sn-glycerol 3-phosphate in the cytosol. anteisopentadecanoyl-1-acylglycerol-3-phosphate O-acyltransferase (EC 2.3.1.51), no gene assigned.
- Glycerol-3-phosphate + fa6coa => CoA + 1-isohexadecanoyl-sn-glycerol 3-phosphate in the cytosol. isohexadecanoyl-glycerol-3-phosphate O-acyltransferase (EC 2.3.1.15), no gene assigned.
- fa6coa + 1-isohexadecanoyl-sn-glycerol 3-phosphate => CoA + 1,2-diisohexadecanoyl-sn-glycerol 3-phosphate in the cytosol. isohexadecanoyl-1-acylglycerol-3-phosphate O-acyltransferase (EC 2.3.1.51), no gene assigned.
- ATP + CoA + H+ + ocdca => PPi + AMP + strcoa in the cytosol. fatty-acid-CoA ligase (octadecanoate transport via vectoral Co-A coupling) (EC 6.2.1.3), no gene assigned.
- strcoa + 1-octadecanoyl-sn-glycerol 3-phosphate => CoA + 1,2-dioctadecanoyl-sn-glycerol 3-phosphate in the cytosol. stearoyl-1-acylglycerol-3-phosphate O-acyltransferase (EC 2.3.1.51), no gene assigned.